Tetrahydrofolate biosynthesis in Arabis alpina

Class: Cofactor biosynthesis. Proteins placed by automatic annotation (unreviewed entries).

Sub-pathway: 2-amino-4-hydroxy-6-hydroxymethyl-7,8-dihydropteridine diphosphate from 7,8-dihydroneopterin triphosphate
Step 3 of 4: dihydroneopterin aldolase (EC 4.1.2.25). Genes: AALP_Aa3g127400 (A0A087H8T9)
  7,8-dihydroneopterin = 6-hydroxymethyl-7,8-dihydropterin + glycolaldehyde [RHEA:10540]

Sub-pathway: 7,8-dihydrofolate from 2-amino-4-hydroxy-6-hydroxymethyl-7,8-dihydropteridine diphosphate and 4-aminobenzoate
Step 1 of 2: dihydropteroate synthase (EC 2.5.1.15); 2-amino-4-hydroxy-6-hydroxymethyldihydropteridine diphosphokinase (EC 2.7.6.3). Genes: AALP_Aa7g149600 (A0A087GI57)
  (7,8-dihydropterin-6-yl)methyl diphosphate + 4-aminobenzoate = 7,8-dihydropteroate + diphosphate [RHEA:19949]
  6-hydroxymethyl-7,8-dihydropterin + ATP = (7,8-dihydropterin-6-yl)methyl diphosphate + AMP + H(+) [RHEA:11412]
